Organism: Trichophyton tonsurans CBS 112818. Proteins placed by automatic annotation (unreviewed entries).

Member: gluconokinase (EC 2.7.1.12). Genes: TESG_07025 (F2S7Z7)
  D-gluconate + ATP = 6-phospho-D-gluconate + ADP + H(+) [RHEA:19433]

Pathway: D-gluconate degradation (carbohydrate acid metabolism) in Trichophyton tonsurans CBS 112818.
